A KEGG organism pathway
Organism: Geobacillus genomosp. 3 (Prokaryotes > Bacteria > Bacilli > Geobacillus)
Derived from the reference map by orthology, which does not show that the pathway is active here.

## Reactions
* 3-Oxo-OPC8-CoA => OPC6-CoA. OPC6-CoA + Acetyl-CoA <=> CoA + 3-Oxo-OPC8-CoA (R07891, EC 2.3.1.16). Catalysed by acetyl-CoA acyltransferase: M493_06710, M493_14350, M493_15650.
* 3-Oxo-OPC6-CoA => OPC4-CoA. OPC4-CoA + Acetyl-CoA <=> CoA + 3-Oxo-OPC6-CoA (R07895, EC 2.3.1.16). Catalysed by acetyl-CoA acyltransferase: M493_06710, M493_14350, M493_15650.
* 3-Oxo-OPC4-CoA => (+)-7-Isojasmonic acid CoA. (+)-7-Isojasmonic acid CoA + Acetyl-CoA <=> CoA + 3-Oxo-OPC4-CoA (R07899, EC 2.3.1.16). Catalysed by acetyl-CoA acyltransferase: M493_06710, M493_14350, M493_15650.

This pathway is alpha-Linolenic acid metabolism - Geobacillus genomosp. 3.
KEGG pathway gjf00592
Class: Metabolism > Lipid metabolism
